3-deoxy-D-manno-octulosonate biosynthesis in Parablautia intestinalis

Class: Carbohydrate biosynthesis. Proteins placed by automatic annotation (unreviewed entries).

Sub-pathway: 3-deoxy-D-manno-octulosonate from D-ribulose 5-phosphate
Step 2 of 3: 3-deoxy-8-phosphooctulonate synthase (EC 2.5.1.55). Genes: kdsA (D7V94_20720, A0A3A9A7K6)
  D-arabinose 5-phosphate + phosphoenolpyruvate + H2O = 3-deoxy-alpha-D-manno-2-octulosonate-8-phosphate + phosphate [RHEA:14053]
